Organism: Alkalibacterium olivapovliticus. Proteins placed by automatic annotation (unreviewed entries).

Member: preQ1 synthase (EC 1.7.1.13). Genes: queF (CLV38_10730, A0A2T0W8B6)
  7-aminomethyl-7-carbaguanine + 2 NADP(+) = 7-cyano-7-carbaguanine + 2 NADPH + 3 H(+) [RHEA:13409]
Member: tRNA-guanosine(34) preQ1 transglycosylase (EC 2.4.2.29). Genes: tgt (CLV38_12421, A0A2T0W268)
  7-aminomethyl-7-carbaguanine + guanosine(34) in tRNA = 7-aminomethyl-7-carbaguanosine(34) in tRNA + guanine [RHEA:24104]
Member: epoxyqueuosine reductase (EC 1.17.99.6). Genes: queG (CLV38_10534, A0A2T0W9R6)
  epoxyqueuosine(34) in tRNA + AH2 = queuosine(34) in tRNA + A + H2O [RHEA:32159]

Pathway: tRNA-queuosine biosynthesis (trna modification) in Alkalibacterium olivapovliticus.
